A KEGG organism pathway
Organism: Pedobacter mucosus (Prokaryotes > Bacteria > Bacteroidota > Pedobacter)
Projected from a reference pathway through KEGG orthologs, so not all of it need apply to this organism.

[Reactions]
* Daidzin => Daidzein. Daidzin + H2O <=> Daidzein + beta-D-Glucose (R13051, EC 3.2.1.21). Catalysed by beta-glucosidase: bglX (LOK61_12365), LOK61_14495, LOK61_19735; beta-glucosidase: LOK61_13690.
* Genistin => Genistein. Genistin + H2O <=> Genistein + beta-D-Glucose (R13052, EC 3.2.1.21). Catalysed by beta-glucosidase: bglX, LOK61_14495, LOK61_19735; beta-glucosidase: LOK61_13690.
* Rutin => Isoquercitrin. Rutin + H2O <=> Isoquercitrin + beta-L-Rhamnose (R13063, EC 3.2.1.40). Catalysed by alpha-L-rhamnosidase: LOK61_01505, LOK61_06300, LOK61_06445.
* Isoquercitrin => Quercetin. Isoquercitrin + H2O <=> Quercetin + beta-D-Glucose (R13065, EC 3.2.1.21). Catalysed by beta-glucosidase: bglX, LOK61_14495, LOK61_19735; beta-glucosidase: LOK61_13690.
* Naringin => Naringenin 7-O-beta-D-glucoside. Naringin + H2O <=> Naringenin 7-O-beta-D-glucoside + beta-L-Rhamnose (R13064, EC 3.2.1.40). Catalysed by alpha-L-rhamnosidase: LOK61_01505, LOK61_06300, LOK61_06445.
* Naringenin 7-O-beta-D-glucoside => Naringenin. Naringenin 7-O-beta-D-glucoside + H2O <=> Naringenin + beta-D-Glucose (R13081, EC 3.2.1.21). Catalysed by beta-glucosidase: bglX, LOK61_14495, LOK61_19735; beta-glucosidase: LOK61_13690.

Name of this pathway: Degradation of flavonoids - Pedobacter mucosus
KEGG pathway pmuo00946
Class: Metabolism > Biosynthesis of other secondary metabolites
